# SLC18A1
Organism: Homo sapiens

Predicted complexes listed under this subunit:
- SLC18A1, TYW1B, CLN8 [hu.MAP3]
- SLC18A1, PXMP2, CLN8 [hu.MAP3]
- SLC18A1, CLN8 [hu.MAP2, hu.MAP3]